Organism: Exophiala xenobiotica. Proteins placed by automatic annotation (unreviewed entries).

Sub-pathway: (R)-mevalonate from acetyl-CoA
Step 3 of 3: hydroxymethylglutaryl-CoA reductase (NADPH) (EC 1.1.1.34). Genes: PV05_07603 (A0A0D2CYU1)
  (R)-mevalonate + 2 NADP(+) + CoA = (3S)-3-hydroxy-3-methylglutaryl-CoA + 2 NADPH + 2 H(+) [RHEA:15989]

Pathway: (R)-mevalonate biosynthesis (metabolic intermediate biosynthesis) in Exophiala xenobiotica.
